One subsystem of 16bestgem Saccharina japonica, a genome-scale metabolic model of Saccharina japonica: 10 reactions and 52 genes.

- ethanol + NAD+ <=> acetaldehyde + NADH + H+ in the cytosol. alcohol dehydrogenase (NAD+), encoded by (SJ07759) or (SJ18483) or (SJ21601) or (SJ19064) or (SJ14774) or (SJ20291 and SJ21312 and SJ05275 and SJ05277 and SJ20292 and SJ21322 and SJ05276 and SJ10028 and SJ05274) or (SJ17256 and SJ17257) or (SJ16686) or (SJ17256) or (SJ20292 and SJ20291) or (SJ14768).
- (R)-lactate + NAD+ <=> pyruvate + NADH + H+ in the cytosol. D-lactate dehydrogenase, encoded by (SJ21294) or (SJ20245) or (SJ22152) or (SJ15896) or (SJ20537).
- (S)-malate <=> fumarate + H2O in the cytosol. (S)-Malate hydro-lyase, encoded by (SJ03235) or (SJ06896) or (SJ05770) or (SJ19444) or (SJ03237 and SJ03235) or (SJ03237).
- a menaquinol + fumarate <=> a menaquinone + succinate in the cytosol. FRD, encoded by (SJ02694) or (SJ02118) or (SJ01012) or (SJ19480) or (SJ17484).
- D-threo-isocitrate + NADP+ <=> 2-oxoglutarate + CO2 + NADPH in the cytosol. IDH (ambiguous), encoded by SJ08749.
- (S)-malate + NAD+ <=> oxaloacetate + NADH + H+ in the cytosol. (S)-malate:NAD+ oxidoreductase, encoded by (SJ05075) or (SJ06713) or (SJ15746 and SJ15523) or (SJ15887) or (SJ02640) or (SJ15523) or (SJ15746).
- acetyl-CoA + H2O + oxaloacetate => citrate + CoA + H+ in the cytosol. Citrate oxaloacetate-lyase ((pro-3S)-CH2COO- -> acetyl-CoA), encoded by (SJ00613) or (SJ02212).
- phosphoenolpyruvate + hydrogencarbonate => phosphate + oxaloacetate in the cytosol. PEP carboxylase, encoded by (SJ21138) or (SJ04004).
- H+ + phosphoenolpyruvate + ADP => pyruvate + ATP in the cytosol. ATP:pyruvate O2-phosphotransferase, encoded by (SJ13451) or (SJ17585) or (SJ18193 and SJ18192) or (SJ03153) or (SJ18192) or (SJ18193) or (SJ15790).
- phosphate + acetyl-CoA <=> acetyl phosphate + CoA in the cytosol. Acetyl-CoA:orthophosphate acetyltransferase, encoded by (SJ04728) or (SJ07682).

Genes: SJ07759, SJ18483, SJ21601, SJ19064, SJ14774, SJ20291, SJ21312, SJ05275, SJ05277, SJ20292, SJ21322, SJ05276, SJ10028, SJ05274, SJ17256, SJ17257, SJ16686, SJ14768, SJ00613, SJ02212, SJ21294, SJ20245, SJ22152, SJ15896, SJ20537, SJ03235, SJ06896, SJ05770, SJ19444, SJ03237, SJ08749, SJ05075, SJ06713, SJ15746, SJ15523, SJ15887, SJ02640, SJ21138, SJ04004, SJ13451, SJ17585, SJ18193, SJ18192, SJ03153, SJ15790, SJ04728, SJ07682, SJ02694, SJ02118, SJ01012, SJ19480, SJ17484

Subsystem: mixed acid fermentation